MapMan bin: Cell cycle organisation > mitosis and meiosis > meiotic recombination > DNA strand exchange > RPA presynaptic filament assembly factor complex > component RPA3
Species: Erigeron canadensis
Database: MapMan bin assignment (PLAZA 5.0)
Identifier: 13.3.5.4.4.3
Parent bin: Cell cycle organisation > mitosis and meiosis > meiotic recombination > DNA strand exchange > RPA presynaptic filament assembly factor complex

Genes assigned to this bin (1):
- ECA236G2758
